Organism: Mucilaginibacter celer. Proteins placed by automatic annotation (unreviewed entries).

Sub-pathway: 5-phospho-alpha-D-ribose 1-diphosphate from D-ribose 5-phosphate (route II)
Step 3 of 3: ribose 1,5-bisphosphate phosphokinase (EC 2.7.4.23). Genes: phnN (HYN43_003725, A0A494VN87)
  alpha-D-ribose 1,5-bisphosphate + ATP = 5-phospho-alpha-D-ribose 1-diphosphate + ADP [RHEA:20109]

Pathway: 5-phospho-alpha-D-ribose 1-diphosphate biosynthesis (metabolic intermediate biosynthesis) in Mucilaginibacter celer.
